MapMan bin: Protein biosynthesis > ribosome biogenesis > small ribosomal subunit (SSU) > SSU proteome > component eS24
Species: Zea mays
Database: MapMan bin assignment (MapMan store resource 537)
Identifier: 17.1.3.1.26
Parent bin: Protein biosynthesis > ribosome biogenesis > small ribosomal subunit (SSU) > SSU proteome

Genes assigned to this bin (5):
LOC542641, LOC103649528, LOC103629822, LOC100284180, LOC100280577
